A KEGG organism pathway
Organism: Nannospalax galili (Upper Galilee mountains blind mole rat) (Eukaryotes > Animals > Mammals > Rodents)
Genes are placed on KEGG's reference pathway by orthology. The organism may not use every step.

Reactions
* UDP-alpha-D-galactose + Procollagen 5-hydroxy-L-lysine <=> UDP + 5-(D-Galactosyloxy)-L-lysine-procollagen (R03380, EC 2.4.1.50). Catalysed by collagen beta-1,O-galactosyltransferase: Colgalt2 (103726669), Colgalt1 (103726894); lysyl hydroxylase/galactosyltransferase/glucosyltransferase: Plod3 (103733492).
* UDP-glucose + 5-(D-Galactosyloxy)-L-lysine-procollagen <=> UDP + 1,2-D-Glucosyl-5-D-(galactosyloxy)-L-lysine-procollagen (R04491, EC 2.4.1.66). Catalysed by lysyl hydroxylase/galactosyltransferase/glucosyltransferase: Plod3.
* UDP-N-acetyl-D-galactosamine + [Protein]-L-serine <=> UDP + Tn antigen (R05907, EC 2.4.1.41). Catalysed by polypeptide N-acetylgalactosaminyltransferase: Galnt8 (103727585), Galnt3 (103732333), Galnt13 (103733965), Galnt6 (103739590), Galnt5 (103741059), Galnt10 (103741514), Galnt2 (103744120), Galnt16 (103744213), 103745153, Galntl6 (103745213), Galnt7 (103745214), Galnt11 (103745324), Galntl5 (103745370), Galnt15 (103747516), Galnt14 (103748344), Galnt17 (103748477), Galnt18 (103750407), Galnt1 (103750586), Galnt9 (103750603), 108489985, Galnt4 (108490258).
* UDP-D-galactose + Tn antigen <=> UDP + Thomsen-Friedenreich antigen (R05908, EC 2.4.1.122). Catalysed by glycoprotein-N-acetylgalactosamine 3-beta-galactosyltransferase: C1galt1 (103751705); C1GALT1-specific chaperone 1: C1galt1c1 (103734858), 103738647.
* Dolichyl phosphate D-mannose + [Protein]-L-serine <=> Dolichyl phosphate + G13027 (R07620, EC 2.4.1.109). Catalysed by dolichyl-phosphate-mannose-protein mannosyltransferase: Pomt1 (103727607), Pomt2 (103739582).
* UDP-D-xylose + G13051 <=> UDP + G03532 (R09290, EC 2.4.2.42). Catalysed by UDP-D-xylose:beta-D-glucoside alpha-1,3-D-xylosyltransferase: Gxylt2 (103732868), Gxylt1 (103743526).
* GDP-L-fucose + [Protein]-L-serine <=> GDP + G13052 (R09295, EC 2.4.1.221). Catalysed by peptide-O-fucosyltransferase: Pofut1 (103731070), Pofut2 (103739954), 103740209.
* UDP-N-acetyl-D-glucosamine + G13052 <=> UDP + G13053 (R09296, EC 2.4.1.222). Catalysed by fringe: Rfng (103730070), Mfng (103748612), Lfng (103748675).
* CMP-N-acetylneuraminate + G13054 <=> CMP + G05914 (R09297, EC 2.4.3.6). Catalysed by N-acetyllactosaminide alpha-2,3-sialyltransferase (sialyltransferase 6): St3gal3 (103743864).
* CMP-N-acetylneuraminate + G13054 <=> CMP + G10982 (R09298, EC 2.4.3.1). Catalysed by beta-galactoside alpha-2,6-sialyltransferase (sialyltransferase 1): St6gal1 (103750114); beta-galactoside alpha-2,6-sialyltransferase (sialyltransferase 2): St6gal2 (103726632).
* UDP-D-galactose + G13053 <=> UDP + G13054 (R09299, EC 2.4.1.-). Catalysed by beta-1,4-galactosyltransferase 1: B4galt1 (103741594); beta-1,4-galactosyltransferase 2: B4galt2 (103743868); beta-1,4-galactosyltransferase 3: B4galt3 (103745954).
* UDP-N-acetyl-D-glucosamine + [Protein]-L-serine <=> UDP + G12573 (R09304, EC 2.4.1.255). Catalysed by protein O-GlcNAc transferase: Ogt (103751946); EGF domain-specific O-GlcNAc transferase: Eogt (103729142).
* UDP-D-glucose + [Protein]-L-serine <=> UDP + G13051 (R09315, EC 2.4.1.376). Catalysed by EGF-domain serine glucosyl/xylosyltransferase: Poglut1 (103741939).
* UDP-D-glucose + G13052 <=> UDP + G10981 (R09316, EC 2.4.1.-). Catalysed by UDP-glucose:O-linked fucose beta-1,3-glucosyltransferase: B3glct (103727255).
* UDP-D-xylose + G03532 <=> UDP + G10913 (R12637, EC 2.4.2.62). Catalysed by xylosyl alpha-1,3-xylosyltransferase: 103726562.

Other genes on the map
* Pofut3 (103743576): fucosyltransferase 10 [K09669; EC 2.4.1.221]
* Pofut4 (103736938): fucosyltransferase 11 [K11257; EC 2.4.1.221]

The pathway described above: Other types of O-glycan biosynthesis - Nannospalax galili (Upper Galilee mountains blind mole rat)
KEGG pathway ngi00514
Class: Metabolism > Glycan biosynthesis and metabolism
